Pathway: Fatty acid biosynthesis - Staphylococcus ursi
KEGG pathway surs00061
Organism: Staphylococcus ursi (Prokaryotes > Bacteria > Bacilli > Staphylococcus)
The steps and any description are KEGG's general ones. This genome's genes are matched to them by orthology.
Only part of this genome's gene assignments is listed here.
Class: Metabolism > Lipid metabolism

[Reactions]
- Acetyl-[acyl-carrier protein] + Malonyl-[acyl-carrier protein] => Acetoacetyl-[acp]. Acetyl-[acyl-carrier protein] + Malonyl-[acyl-carrier protein] <=> Acetoacetyl-[acp] + CO2 + Acyl-carrier protein (R04355, EC 2.3.1.179). Catalysed by 3-oxoacyl-[acyl-carrier-protein] synthase II: fabF (GZH82_03355).
- But-2-enoyl-[acyl-carrier protein] <=> Butyryl-[acp]. Butyryl-[acp] + NAD+ <=> But-2-enoyl-[acyl-carrier protein] + NADH + H+ (R04429, EC 1.3.1.9). Catalysed by enoyl-[acyl-carrier protein] reductase I: fabI (GZH82_03475).
- But-2-enoyl-[acyl-carrier protein] <=> Butyryl-[acp]. Butyryl-[acp] + NADP+ <=> But-2-enoyl-[acyl-carrier protein] + NADPH + H+ (R04430, EC 1.3.1.10). Catalysed by enoyl-[acyl-carrier protein] reductase I: fabI.
- Butyryl-[acp] + Malonyl-[acyl-carrier protein] => 3-Oxohexanoyl-[acp]. Butyryl-[acp] + Malonyl-[acyl-carrier protein] <=> 3-Oxohexanoyl-[acp] + CO2 + Acyl-carrier protein (R04952, EC 2.3.1.179). Catalysed by 3-oxoacyl-[acyl-carrier-protein] synthase II: fabF.
- trans-Hex-2-enoyl-[acp] <=> Hexanoyl-[acp]. Hexanoyl-[acp] + NAD+ <=> trans-Hex-2-enoyl-[acp] + NADH + H+ (R04955, EC 1.3.1.9). Catalysed by enoyl-[acyl-carrier protein] reductase I: fabI.
- trans-Hex-2-enoyl-[acp] <=> Hexanoyl-[acp]. Hexanoyl-[acp] + NADP+ <=> trans-Hex-2-enoyl-[acp] + NADPH + H+ (R04956, EC 1.3.1.10). Catalysed by enoyl-[acyl-carrier protein] reductase I: fabI.
- Hexanoyl-[acp] + Malonyl-[acyl-carrier protein] => 3-Oxooctanoyl-[acp]. Hexanoyl-[acp] + Malonyl-[acyl-carrier protein] <=> 3-Oxooctanoyl-[acp] + CO2 + Acyl-carrier protein (R04957, EC 2.3.1.179). Catalysed by 3-oxoacyl-[acyl-carrier-protein] synthase II: fabF.
- trans-Oct-2-enoyl-[acp] <=> Octanoyl-[acp]. Octanoyl-[acp] + NAD+ <=> trans-Oct-2-enoyl-[acp] + NADH + H+ (R04958, EC 1.3.1.9). Catalysed by enoyl-[acyl-carrier protein] reductase I: fabI.
- trans-Oct-2-enoyl-[acp] <=> Octanoyl-[acp]. Octanoyl-[acp] + NADP+ <=> trans-Oct-2-enoyl-[acp] + NADPH + H+ (R04959, EC 1.3.1.10). Catalysed by enoyl-[acyl-carrier protein] reductase I: fabI.
- Octanoyl-[acp] + Malonyl-[acyl-carrier protein] => 3-Oxodecanoyl-[acp]. Octanoyl-[acp] + Malonyl-[acyl-carrier protein] <=> 3-Oxodecanoyl-[acp] + CO2 + Acyl-carrier protein (R04960, EC 2.3.1.179). Catalysed by 3-oxoacyl-[acyl-carrier-protein] synthase II: fabF.
- trans-Dec-2-enoyl-[acp] <=> Decanoyl-[acp]. Decanoyl-[acp] + NAD+ <=> trans-Dec-2-enoyl-[acp] + NADH + H+ (R04961, EC 1.3.1.9). Catalysed by enoyl-[acyl-carrier protein] reductase I: fabI.
- trans-Dec-2-enoyl-[acp] <=> Decanoyl-[acp]. Decanoyl-[acp] + NADP+ <=> trans-Dec-2-enoyl-[acp] + NADPH + H+ (R04962, EC 1.3.1.10). Catalysed by enoyl-[acyl-carrier protein] reductase I: fabI.
- Decanoyl-[acp] + Malonyl-[acyl-carrier protein] => 3-Oxododecanoyl-[acp]. Decanoyl-[acp] + Malonyl-[acyl-carrier protein] <=> 3-Oxododecanoyl-[acp] + CO2 + Acyl-carrier protein (R04963, EC 2.3.1.179). Catalysed by 3-oxoacyl-[acyl-carrier-protein] synthase II: fabF.
- trans-Dodec-2-enoyl-[acp] <=> Dodecanoyl-[acyl-carrier protein]. Dodecanoyl-[acyl-carrier protein] + NAD+ <=> trans-Dodec-2-enoyl-[acp] + NADH + H+ (R04724, EC 1.3.1.9). Catalysed by enoyl-[acyl-carrier protein] reductase I: fabI.
- trans-Dodec-2-enoyl-[acp] <=> Dodecanoyl-[acyl-carrier protein]. Dodecanoyl-[acyl-carrier protein] + NADP+ <=> trans-Dodec-2-enoyl-[acp] + NADPH + H+ (R04725, EC 1.3.1.10). Catalysed by enoyl-[acyl-carrier protein] reductase I: fabI.
- Dodecanoyl-[acyl-carrier protein] + Malonyl-[acyl-carrier protein] => 3-Oxotetradecanoyl-[acp]. Dodecanoyl-[acyl-carrier protein] + Malonyl-[acyl-carrier protein] <=> 3-Oxotetradecanoyl-[acp] + CO2 + Acyl-carrier protein (R04726, EC 2.3.1.179). Catalysed by 3-oxoacyl-[acyl-carrier-protein] synthase II: fabF.
- trans-Tetradec-2-enoyl-[acp] <=> Tetradecanoyl-[acp]. Tetradecanoyl-[acp] + NAD+ <=> trans-Tetradec-2-enoyl-[acp] + NADH + H+ (R04966, EC 1.3.1.9). Catalysed by enoyl-[acyl-carrier protein] reductase I: fabI.
- trans-Tetradec-2-enoyl-[acp] <=> Tetradecanoyl-[acp]. Tetradecanoyl-[acp] + NADP+ <=> trans-Tetradec-2-enoyl-[acp] + NADPH + H+ (R04967, EC 1.3.1.10). Catalysed by enoyl-[acyl-carrier protein] reductase I: fabI.
- Tetradecanoyl-[acp] + Malonyl-[acyl-carrier protein] => 3-Oxohexadecanoyl-[acp]. Tetradecanoyl-[acp] + Malonyl-[acyl-carrier protein] <=> 3-Oxohexadecanoyl-[acp] + CO2 + Acyl-carrier protein (R04968, EC 2.3.1.179). Catalysed by 3-oxoacyl-[acyl-carrier-protein] synthase II: fabF.
- trans-Hexadec-2-enoyl-[acp] <=> Hexadecanoyl-[acp]. Hexadecanoyl-[acp] + NAD+ <=> trans-Hexadec-2-enoyl-[acp] + NADH + H+ (R04969, EC 1.3.1.9). Catalysed by enoyl-[acyl-carrier protein] reductase I: fabI.
- trans-Hexadec-2-enoyl-[acp] <=> Hexadecanoyl-[acp]. Hexadecanoyl-[acp] + NADP+ <=> trans-Hexadec-2-enoyl-[acp] + NADPH + H+ (R04970, EC 1.3.1.10). Catalysed by enoyl-[acyl-carrier protein] reductase I: fabI.
- Acetyl-CoA <=> Malonyl-CoA. ATP + Acetyl-CoA + HCO3- <=> ADP + Orthophosphate + Malonyl-CoA (R00742, EC 6.4.1.2). Catalysed by acetyl-CoA carboxylase, biotin carboxylase subunit: accC (GZH82_07325).
- Acyl-[acyl-carrier protein] + Malonyl-[acyl-carrier protein] => 3-Oxoacyl-[acyl-carrier protein]. Acyl-[acyl-carrier protein] + Malonyl-[acyl-carrier protein] <=> 3-Oxoacyl-[acyl-carrier protein] + CO2 + Acyl-carrier protein (R02768, EC 2.3.1.179). Catalysed by 3-oxoacyl-[acyl-carrier-protein] synthase II: fabF.
- trans-2,3-Dehydroacyl-[acyl-carrier protein] <=> Acyl-[acyl-carrier protein]. Acyl-[acyl-carrier protein] + NAD+ <=> trans-2,3-Dehydroacyl-[acyl-carrier protein] + NADH + H+ (R01403, EC 1.3.1.9). Catalysed by enoyl-[acyl-carrier protein] reductase I: fabI.
- trans-2,3-Dehydroacyl-[acyl-carrier protein] <=> Acyl-[acyl-carrier protein]. Acyl-[acyl-carrier protein] + NADP+ <=> trans-2,3-Dehydroacyl-[acyl-carrier protein] + NADPH + H+ (R01404, EC 1.3.1.10). Catalysed by enoyl-[acyl-carrier protein] reductase I: fabI.
- Hexadecanoyl-[acp] + Malonyl-[acyl-carrier protein] => 3-Oxostearoyl-[acp]. Hexadecanoyl-[acp] + Malonyl-[acyl-carrier protein] <=> 3-Oxostearoyl-[acp] + Acyl-carrier protein + CO2 (R07762, EC 2.3.1.179). Catalysed by 3-oxoacyl-[acyl-carrier-protein] synthase II: fabF.
- (2E)-Octadecenoyl-[acp] <=> Octadecanoyl-[acyl-carrier protein]. (2E)-Octadecenoyl-[acp] + NADH + H+ <=> Octadecanoyl-[acyl-carrier protein] + NAD+ (R07765, EC 1.3.1.9). Catalysed by enoyl-[acyl-carrier protein] reductase I: fabI.
